7,8-dihydroneopterin triphosphate biosynthesis in Chryseobacterium bernardetii

Class: Cofactor biosynthesis. Proteins placed by automatic annotation (unreviewed entries).

Sub-pathway: 7,8-dihydroneopterin triphosphate from GTP
Step 1 of 1: GTP cyclohydrolase I (EC 3.5.4.16). Genes: folE (EG339_08245, A0A3G6TD70)
  GTP + H2O = 7,8-dihydroneopterin 3'-triphosphate + formate + H(+) [RHEA:17473]
